Tryptophan metabolism in Psychrobacter glaciei
Subsystem of Psychrobacter_glaciei_S33_bc28_testmultiplegenomes (TheMEMOLab/SalmonMicrobialGenomeAtlas_SMGA), a genome-scale metabolic model of Psychrobacter glaciei. It holds 9 reactions and 15 genes.

1. Acetyl Coenzyme A C-Acetyltransferase (ACACT1r), EC 2.3.1.9
   2 Acetyl-CoA <=> Acetoacetyl-CoA + CoA  (cytosol)
   Genes: (Psychrobacter_glaciei_S33_bc28__testmultiplegenomes.RAST.CDS.2099 or Psychrobacter_glaciei_S33_bc28__testmultiplegenomes.RAST.CDS.720 or Psychrobacter_glaciei_S33_bc28__testmultiplegenomes.RAST.CDS.2875 or Psychrobacter_glaciei_S33_bc28__testmultiplegenomes.RAST.CDS.2859) or (Psychrobacter_glaciei_S33_bc28__testmultiplegenomes.RAST.CDS.1449 or Psychrobacter_glaciei_S33_bc28__testmultiplegenomes.RAST.CDS.720 or Psychrobacter_glaciei_S33_bc28__testmultiplegenomes.RAST.CDS.2099 or Psychrobacter_glaciei_S33_bc28__testmultiplegenomes.RAST.CDS.564)

2. anthranilate synthase (ANS), EC 4.1.3.27
   chorismate + L-glutamine => anthranilate + L-glutamate + H+ + Pyruvate  (cytosol)
   Genes: (Psychrobacter_glaciei_S33_bc28__testmultiplegenomes.RAST.CDS.1103 or Psychrobacter_glaciei_S33_bc28__testmultiplegenomes.RAST.CDS.2269) and (Psychrobacter_glaciei_S33_bc28__testmultiplegenomes.RAST.CDS.469 or Psychrobacter_glaciei_S33_bc28__testmultiplegenomes.RAST.CDS.1104)

3. anthranilate phosphoribosyltransferase (ANPRT), EC 2.4.2.18
   anthranilate + 5-Phospho-alpha-D-ribose 1-diphosphate => Diphosphate + N-(5-Phospho-D-ribosyl)anthranilate  (cytosol)
   Genes: Psychrobacter_glaciei_S33_bc28__testmultiplegenomes.RAST.CDS.470

4. phosphoribosylanthranilate isomerase (PRAI), EC 5.3.1.24
   N-(5-Phospho-D-ribosyl)anthranilate <=> 1-(2-Carboxyphenylamino)-1-deoxy-D-ribulose 5-phosphate  (cytosol)
   Genes: Psychrobacter_glaciei_S33_bc28__testmultiplegenomes.RAST.CDS.2341

5. indole-3-glycerol-phosphate synthase (IGPS), EC 4.1.1.48
   1-(2-Carboxyphenylamino)-1-deoxy-D-ribulose 5-phosphate + H+ => C-(3-Indolyl)-glycerol 3-phosphate + CO2 + H2O  (cytosol)
   Genes: Psychrobacter_glaciei_S33_bc28__testmultiplegenomes.RAST.CDS.471

6. tryptophan synthase (indoleglycerol phosphate) (TRPS1), EC 4.2.1.20
   C-(3-Indolyl)-glycerol 3-phosphate + L-serine => Glyceraldehyde 3-phosphate + H2O + L-tryptophan  (cytosol)
   Genes: Psychrobacter_glaciei_S33_bc28__testmultiplegenomes.RAST.CDS.2342 and Psychrobacter_glaciei_S33_bc28__testmultiplegenomes.RAST.CDS.2345

7. (1S,2R)-1-C-(indol-3-yl)glycerol 3-phosphate (TRPS3r)
   C-(3-Indolyl)-glycerol 3-phosphate <=> Glyceraldehyde 3-phosphate + Indole  (cytosol)
   Genes: Psychrobacter_glaciei_S33_bc28__testmultiplegenomes.RAST.CDS.2345 and Psychrobacter_glaciei_S33_bc28__testmultiplegenomes.RAST.CDS.2342

8. tryptophan synthase (indole) (TRPS2), EC 4.2.1.122, 4.2.1.20
   Indole + L-serine => H2O + L-tryptophan  (cytosol)
   Genes: Psychrobacter_glaciei_S33_bc28__testmultiplegenomes.RAST.CDS.2345 and Psychrobacter_glaciei_S33_bc28__testmultiplegenomes.RAST.CDS.2342

9. anthranilate synthase 2 (ANS2), EC 4.1.3.27
   chorismate + Ammonium => anthranilate + H2O + H+ + Pyruvate  (cytosol)
   Genes: (Psychrobacter_glaciei_S33_bc28__testmultiplegenomes.RAST.CDS.1103 or Psychrobacter_glaciei_S33_bc28__testmultiplegenomes.RAST.CDS.2269) and (Psychrobacter_glaciei_S33_bc28__testmultiplegenomes.RAST.CDS.469 or Psychrobacter_glaciei_S33_bc28__testmultiplegenomes.RAST.CDS.1104)

Genes: Psychrobacter_glaciei_S33_bc28__testmultiplegenomes.RAST.CDS.2099, Psychrobacter_glaciei_S33_bc28__testmultiplegenomes.RAST.CDS.720, Psychrobacter_glaciei_S33_bc28__testmultiplegenomes.RAST.CDS.2875, Psychrobacter_glaciei_S33_bc28__testmultiplegenomes.RAST.CDS.2859, Psychrobacter_glaciei_S33_bc28__testmultiplegenomes.RAST.CDS.1449, Psychrobacter_glaciei_S33_bc28__testmultiplegenomes.RAST.CDS.564, Psychrobacter_glaciei_S33_bc28__testmultiplegenomes.RAST.CDS.470, Psychrobacter_glaciei_S33_bc28__testmultiplegenomes.RAST.CDS.1103, Psychrobacter_glaciei_S33_bc28__testmultiplegenomes.RAST.CDS.2269, Psychrobacter_glaciei_S33_bc28__testmultiplegenomes.RAST.CDS.469, Psychrobacter_glaciei_S33_bc28__testmultiplegenomes.RAST.CDS.1104, Psychrobacter_glaciei_S33_bc28__testmultiplegenomes.RAST.CDS.471, Psychrobacter_glaciei_S33_bc28__testmultiplegenomes.RAST.CDS.2341, Psychrobacter_glaciei_S33_bc28__testmultiplegenomes.RAST.CDS.2342, Psychrobacter_glaciei_S33_bc28__testmultiplegenomes.RAST.CDS.2345